A KEGG organism pathway
Organism: Deinococcus proteolyticus (Prokaryotes > Bacteria > Deinococcota > Deinococcus)
Derived from the reference map by orthology, which does not show that the pathway is active here.

## Reactions
1D-myo-Inositol 3-phosphate => myo-Inositol. 1D-myo-Inositol 3-phosphate + H2O <=> myo-Inositol + Orthophosphate (R01187, EC 3.1.3.25). Catalysed by myo-inositol-1(or 4)-monophosphatase: Deipr_0977.
Inositol 1-phosphate => myo-Inositol. Inositol 1-phosphate + H2O <=> myo-Inositol + Orthophosphate (R01185, EC 3.1.3.25). Catalysed by myo-inositol-1(or 4)-monophosphatase: Deipr_0977.
Glycerone phosphate => D-Glyceraldehyde 3-phosphate. D-Glyceraldehyde 3-phosphate <=> Glycerone phosphate (R01015, EC 5.3.1.1). Catalysed by triosephosphate isomerase (TIM): Deipr_0931.
myo-Inositol 4-phosphate => myo-Inositol. myo-Inositol 4-phosphate + H2O <=> myo-Inositol + Orthophosphate (R01186, EC 3.1.3.25). Catalysed by myo-inositol-1(or 4)-monophosphatase: Deipr_0977.
Phytic acid => D-myo-Inositol 1,2,4,5,6-pentakisphosphate. Phytic acid + H2O <=> D-myo-Inositol 1,2,4,5,6-pentakisphosphate + Orthophosphate (R03371, EC 3.1.3.8). Catalysed by 3-phytase: Deipr_0854.

This pathway is Inositol phosphate metabolism - Deinococcus proteolyticus.
KEGG pathway dpt00562
Class: Metabolism > Carbohydrate metabolism
